Organism: Homo sapiens

Components:
1. MYOM2 (Myomesin-2, UniProt P54296)
2. CHRNE (Acetylcholine receptor subunit epsilon, UniProt Q04844)
3. ICAM4 (Intercellular adhesion molecule 4, UniProt Q14773)
4. CHST3 (Carbohydrate sulfotransferase 3, UniProt Q7LGC8)
5. C1QTNF7 (Complement C1q tumor necrosis factor-related protein 7, UniProt Q9BXJ2)

hu.MAP: huMAP3_11143.1
Evidence: machine learning method evidence used in automatic assertion (ECO:0008004)

Complex: Predicted complex C1QTNF7-CHRNE-CHST3-ICAM4 and others
Complex Portal accession: CPX-20680